Clusters of the STRING functional association network
Organism: Zea mays

Mixed, incl. SNARE associated Golgi protein, and Pyruvate transport: LOC103647660, A0A1D6FVI3, A0A1D6HBL9, LOC100284620, A0A1D6HRZ9, A0A1D6I3C9, A0A1D6IIA6, A0A1D6IKM0, A0A1D6IYU1, A0A1D6JDC2, A0A1D6JDX4, A0A1D6JRH2, LOC103643118, A0A1D6K6V3, LOC103637659, A0A1D6K922, Si707024f02, A0A1D6L4K5, A0A1D6L8C5, A0A1D6LY93, A0A1D6M5S1, A0A1D6N096, A0A1D6P5Y9, LOC109942340, A0A1D6PSA9, A0A1D6Q3T5, B4FBC8_MAIZE, Cl42326_1, B4FNA8_MAIZE, B4FND3_MAIZE, TIDP3416, B4FTP0_MAIZE, IDP258, B4FY91_MAIZE, NNJA3_MAIZE, B6STF9_MAIZE, B6SX80_MAIZE, B6T3B7_MAIZE, B6TP50_MAIZE, Pco119884, B6UEL2_MAIZE, B7ZXT3_MAIZE, IDP2353, C0PNI3_MAIZE, C4JB61_MAIZE, K7U0V3_MAIZE, K7V1L1_MAIZE, K7W1Z2_MAIZE, IRL
Mixed, incl. SNARE associated Golgi protein, and Regulation of cytoplasmic transport: LOC103647660, LOC100284620, A0A1D6IKM0, A0A1D6JDC2, LOC103643118, A0A1D6K6V3, A0A1D6K922, Si707024f02, A0A1D6L4K5, A0A1D6M5S1, A0A1D6N096, A0A1D6P5Y9, A0A1D6PSA9, B4FBC8_MAIZE, Cl42326_1, B4FNA8_MAIZE, B4FND3_MAIZE, TIDP3416, B4FTP0_MAIZE, IDP258, B4FY91_MAIZE, NNJA3_MAIZE, B6STF9_MAIZE, B6T3B7_MAIZE, B6TP50_MAIZE, Pco119884, B7ZXT3_MAIZE, C0PNI3_MAIZE, C4JB61_MAIZE, K7U0V3_MAIZE, K7V1L1_MAIZE, IRL
Mixed, incl. SNARE associated Golgi protein, and Regulation of cytoplasmic transport: LOC103647660, LOC100284620, A0A1D6IKM0, A0A1D6JDC2, LOC103643118, A0A1D6K6V3, A0A1D6K922, Si707024f02, A0A1D6L4K5, A0A1D6M5S1, A0A1D6N096, A0A1D6P5Y9, A0A1D6PSA9, Cl42326_1, B4FNA8_MAIZE, B4FND3_MAIZE, IDP258, B4FY91_MAIZE, B6STF9_MAIZE, B6T3B7_MAIZE, B6TP50_MAIZE, Pco119884, C0PNI3_MAIZE, C4JB61_MAIZE, K7U0V3_MAIZE, K7V1L1_MAIZE, IRL
SNARE associated Golgi protein, and Regulation of cytoplasmic transport: LOC103647660, A0A1D6IKM0, A0A1D6K6V3, A0A1D6K922, A0A1D6L4K5, A0A1D6M5S1, A0A1D6P5Y9, B4FNA8_MAIZE, B4FND3_MAIZE, B4FY91_MAIZE, B6STF9_MAIZE, B6T3B7_MAIZE, B6TP50_MAIZE, Pco119884, C4JB61_MAIZE, K7V1L1_MAIZE, IRL
Mixed, incl. SNARE associated Golgi protein, and SHQ1 protein: LOC103647660, A0A1D6IKM0, A0A1D6K6V3, A0A1D6L4K5, A0A1D6M5S1, A0A1D6P5Y9, B4FND3_MAIZE, B4FY91_MAIZE, B6STF9_MAIZE, B6T3B7_MAIZE, K7V1L1_MAIZE, IRL
Mixed, incl. SHQ1 protein, and Regulation of cytoplasmic transport: A0A1D6K6V3, A0A1D6L4K5, A0A1D6M5S1, A0A1D6P5Y9, B6STF9_MAIZE, B6T3B7_MAIZE
Saposin-like type B, region 1, and Phloem protein 2: LOC100284620, LOC103643118, Si707024f02, A0A1D6PSA9, IDP258, C0PNI3_MAIZE
Mixed, incl. Putative nuclear localisation signal, and Positive regulation of secondary metabolite biosynthetic process: B4FBC8_MAIZE, TIDP3416, B4FTP0_MAIZE, NNJA3_MAIZE, B7ZXT3_MAIZE
Mixed, incl. Pyruvate transport, and Thioredoxin-like: A0A1D6FVI3, A0A1D6HBL9, A0A1D6HRZ9, A0A1D6I3C9, A0A1D6IIA6, A0A1D6IYU1, A0A1D6JDX4, A0A1D6JRH2, LOC103637659, A0A1D6L8C5, A0A1D6LY93, LOC109942340, A0A1D6Q3T5, B6SX80_MAIZE, B6UEL2_MAIZE, IDP2353, K7W1Z2_MAIZE
Sphingosine N-acyltransferase activity, and Major pollen allergen Lol pI: A0A1D6HBL9, A0A1D6I3C9, A0A1D6JRH2, LOC103637659, LOC109942340, A0A1D6Q3T5, K7W1Z2_MAIZE
Mixed, incl. Oligosaccharyltransferase complex, and Post-translational protein targeting to membrane, translocation: LOC100384825, A0A1D6ELB5, A0A1D6FFF4, A0A1D6FHT0, A0A1D6GDH7, A0A1D6GGE2, A0A1D6GGE3, LOC100275018, Tap1, A0A1D6HVY7, A0A1D6JL60, A0A1D6JME7, A0A1D6KDZ6, A0A1D6KUU3, A0A1D6L565, LOC100276798, A0A1D6LBH1, TIDP3169, A0A1D6LHK0, LOC100277314, A0A1D6M5J2, A0A1D6MAM8, A0A1D6MMD7, A0A1D6MWX6, A0A1D6N3I2, LOC100279881, LOC103651507, A0A1D6NSE8, Fdad1, A0A1D6P095, A0A1D6QCE7, A0A1D6QRW8, Cl9642_1(176), B4FE49_MAIZE, B4FEC8_MAIZE, B4FNZ6_MAIZE, Pco132322, B4FZF8_MAIZE, B6SNM4_MAIZE, B6SPB6_MAIZE, B6SPI4_MAIZE, B6STC0_MAIZE, B6T514_MAIZE, B6TB44_MAIZE, Umc2627, B6TGS2_MAIZE, B6U313_MAIZE, Umc2361, C0P6N0_MAIZE, C0P7U1_MAIZE, Cl10369_1, C0P8G5_MAIZE, K7TZY1_MAIZE, K7VFD2_MAIZE, SECY, DAD1
Pyruvate transport: A0A1D6IYU1, A0A1D6L8C5, A0A1D6LY93, B6SX80_MAIZE, B6UEL2_MAIZE
Mixed, incl. Oligosaccharyltransferase complex, and Post-translational protein targeting to membrane, translocation: LOC100384825, A0A1D6ELB5, A0A1D6GDH7, LOC100275018, Tap1, A0A1D6HVY7, A0A1D6JL60, A0A1D6JME7, A0A1D6KDZ6, A0A1D6KUU3, LOC100276798, A0A1D6LBH1, A0A1D6LHK0, LOC100277314, A0A1D6MAM8, A0A1D6MMD7, A0A1D6MWX6, A0A1D6N3I2, LOC100279881, LOC103651507, Fdad1, A0A1D6P095, A0A1D6QCE7, A0A1D6QRW8, Cl9642_1(176), B4FE49_MAIZE, B4FEC8_MAIZE, Pco132322, B6SNM4_MAIZE, B6SPB6_MAIZE, B6SPI4_MAIZE, B6STC0_MAIZE, B6T514_MAIZE, B6TB44_MAIZE, Umc2627, B6U313_MAIZE, Umc2361, Cl10369_1, C0P8G5_MAIZE, K7TZY1_MAIZE, SECY, DAD1
Phosphoglycerate mutase family, and Serine carboxypeptidase, serine active site: A0A1D6EG27, LOC103626562, A0A1D6J2W7, A0A1D6J379, A0A1D6MDV5, Cl4198_1
Oligosaccharyltransferase complex, and Oligosaccharyl transferase STT3 subunit: LOC100384825, A0A1D6ELB5, Tap1, A0A1D6HVY7, A0A1D6JME7, A0A1D6KDZ6, A0A1D6KUU3, LOC100277314, A0A1D6MAM8, A0A1D6MWX6, A0A1D6N3I2, LOC100279881, Fdad1, Cl9642_1(176), B4FE49_MAIZE, Pco132322, B6T514_MAIZE, Umc2627, Umc2361, Cl10369_1, C0P8G5_MAIZE, K7TZY1_MAIZE, DAD1
Mixed, incl. Nucleoside diphosphate catabolic process, and Tryptophan/tyrosine permease family: A0A1D6EB22, A0A1D6EJ23, A0A1D6ERU4, LOC103647945, LOC103647994, A0A1D6FE17, A0A1D6H4J9, A0A1D6H855, A0A1D6HE50, A0A1D6HGQ8, A0A1D6I413, A0A1D6I8T7, LOC100272244, A0A1D6IRH6, A0A1D6JF66, LOC100192002, LOC103637608, A0A1D6KM78, A0A1D6KP05, A0A1D6LCZ4, Cl217_2b, A0A1D6LES3, A0A1D6LES5, A0A1D6LES8, A0A1D6LHW0, A0A1D6LWI2, A0A1D6LWS3, A0A1D6M0I0, A0A1D6M660, A0A1D6MRK7, A0A1D6NQ35, A0A1D6PNQ4, A0A1D6Q307, A0A1D6Q5Y9, A0A1D6QS83, B4FIX8_MAIZE, B4FYF5_MAIZE, B4G227_MAIZE, B6SVD8_MAIZE, B6T6Z4_MAIZE, Pco104183, B6TF11_MAIZE, B6THS4_MAIZE, B6U266_MAIZE, C0P9P9_MAIZE, IDP1458, K7TGS4_MAIZE, K7TIR4_MAIZE, K7TNI1_MAIZE, AZS22-8, K7TXN6_MAIZE, K7U2Z2_MAIZE, K7UR04_MAIZE, K7URG5_MAIZE, K7UU99_MAIZE, K7UV01_MAIZE, ZCYB, orf163, PIP1-1-2, CISZOG1
Mixed, incl. Tryptophan/tyrosine permease family, and GTP phosphohydrolase activity: A0A1D6EB22, A0A1D6EJ23, A0A1D6ERU4, LOC103647945, LOC103647994, A0A1D6FE17, A0A1D6H855, A0A1D6HE50, A0A1D6HGQ8, A0A1D6I413, A0A1D6I8T7, LOC100192002, LOC103637608, A0A1D6KM78, A0A1D6LCZ4, Cl217_2b, A0A1D6LES3, A0A1D6LES5, A0A1D6LES8, A0A1D6LHW0, A0A1D6LWI2, A0A1D6LWS3, A0A1D6M0I0, A0A1D6MRK7, A0A1D6NQ35, A0A1D6PNQ4, A0A1D6Q5Y9, B4FIX8_MAIZE, B4FYF5_MAIZE, B6SVD8_MAIZE, B6T6Z4_MAIZE, Pco104183, B6TF11_MAIZE, B6THS4_MAIZE, B6U266_MAIZE, IDP1458, K7TGS4_MAIZE, K7TIR4_MAIZE, K7TNI1_MAIZE, AZS22-8, K7UR04_MAIZE, K7URG5_MAIZE, K7UU99_MAIZE, K7UV01_MAIZE, ZCYB, orf163, PIP1-1-2, CISZOG1
Mixed, incl. Tryptophan/tyrosine permease family, and GTP phosphohydrolase activity: A0A1D6EB22, A0A1D6ERU4, LOC103647945, LOC103647994, A0A1D6H855, A0A1D6HE50, A0A1D6I413, A0A1D6I8T7, LOC100192002, LOC103637608, A0A1D6KM78, A0A1D6LCZ4, Cl217_2b, A0A1D6LES3, A0A1D6LES5, A0A1D6LES8, A0A1D6LHW0, A0A1D6LWI2, A0A1D6LWS3, A0A1D6M0I0, A0A1D6MRK7, A0A1D6PNQ4, A0A1D6Q5Y9, B4FIX8_MAIZE, B4FYF5_MAIZE, B6SVD8_MAIZE, B6TF11_MAIZE, B6THS4_MAIZE, IDP1458, K7TGS4_MAIZE, K7TIR4_MAIZE, AZS22-8, K7UU99_MAIZE, K7UV01_MAIZE, ZCYB, CISZOG1
Mixed, incl. GTP phosphohydrolase activity, and Cytochrome b561/Cytochrome b reductase 1-like: A0A1D6EB22, LOC103647945, LOC103647994, A0A1D6H855, A0A1D6I413, LOC100192002, A0A1D6LCZ4, A0A1D6LHW0, A0A1D6LWS3, A0A1D6MRK7, A0A1D6Q5Y9, B4FIX8_MAIZE, B6THS4_MAIZE, IDP1458, K7UU99_MAIZE, K7UV01_MAIZE, ZCYB, CISZOG1
Mixed, incl. GTP phosphohydrolase activity, and Cytochrome b561/Cytochrome b reductase 1-like: A0A1D6EB22, LOC103647945, A0A1D6H855, A0A1D6I413, LOC100192002, A0A1D6LHW0, A0A1D6LWS3, A0A1D6Q5Y9, K7UV01_MAIZE, ZCYB
Cytochrome b561/Cytochrome b reductase 1-like, and High mobility group protein HMGA: A0A1D6I413, LOC100192002, A0A1D6Q5Y9, K7UV01_MAIZE, ZCYB
Oligosaccharyltransferase complex, and Oligosaccharyl transferase STT3 subunit: LOC100384825, A0A1D6ELB5, A0A1D6HVY7, A0A1D6JME7, LOC100277314, A0A1D6MAM8, A0A1D6N3I2, Fdad1, Pco132322, B6T514_MAIZE, Umc2627, Umc2361, Cl10369_1, C0P8G5_MAIZE, K7TZY1_MAIZE, DAD1
Mixed, incl. Extrinsic component of plastid membrane, and Clustered mitochondria: A0A1D6LCZ4, B4FIX8_MAIZE, B6THS4_MAIZE, IDP1458, K7UU99_MAIZE
Tryptophan/tyrosine permease family, and Serine carboxypeptidase, serine active site: A0A1D6ERU4, A0A1D6HE50, A0A1D6I8T7, LOC103637608, A0A1D6KM78, Cl217_2b, A0A1D6LES3, A0A1D6LES5, A0A1D6LES8, A0A1D6LWI2, A0A1D6M0I0, A0A1D6PNQ4, B4FYF5_MAIZE, B6SVD8_MAIZE, B6TF11_MAIZE, K7TGS4_MAIZE, K7TIR4_MAIZE, AZS22-8
Tryptophan/tyrosine permease family, and Serine carboxypeptidase, serine active site: A0A1D6ERU4, A0A1D6HE50, A0A1D6I8T7, LOC103637608, A0A1D6KM78, Cl217_2b, A0A1D6LES3, A0A1D6LWI2, A0A1D6PNQ4, B6TF11_MAIZE
Serine carboxypeptidases, histidine active site, and Tryptophan/tyrosine permease family: A0A1D6ERU4, LOC103637608, A0A1D6KM78, Cl217_2b, A0A1D6LWI2
Oligosaccharyltransferase complex: A0A1D6ELB5, A0A1D6JME7, LOC100277314, A0A1D6N3I2, DAD1
Mixed, incl. VHS domain, and Leucine-rich repeat - CC (cysteine-containing) subfamily: A0A1D6EJ23, A0A1D6FE17, A0A1D6HGQ8, A0A1D6NQ35, B6T6Z4_MAIZE, Pco104183, B6U266_MAIZE, K7TNI1_MAIZE, K7UR04_MAIZE, K7URG5_MAIZE, orf163, PIP1-1-2
VHS domain, and Leucine-rich repeat - CC (cysteine-containing) subfamily: A0A1D6HGQ8, A0A1D6NQ35, Pco104183, K7TNI1_MAIZE, K7UR04_MAIZE
Nucleoside diphosphate catabolic process, and Peptide-N4-(N-acetyl-beta-glucosaminyl)asparagine amidase A: A0A1D6H4J9, LOC100272244, A0A1D6IRH6, A0A1D6JF66, A0A1D6KP05, A0A1D6M660, A0A1D6Q307, A0A1D6QS83, B4G227_MAIZE, C0P9P9_MAIZE, K7TXN6_MAIZE, K7U2Z2_MAIZE
GTP phosphohydrolase activity, and Peptide-N4-(N-acetyl-beta-glucosaminyl)asparagine amidase A: A0A1D6H4J9, LOC100272244, A0A1D6Q307, A0A1D6QS83, B4G227_MAIZE
Phloem protein 2, and Transmembrane protein DDB_G0292058-like: A0A1D6MMV3, A0A1D6QMI9, B4FMI6_MAIZE, ATPP2-B1, B4FZZ6_MAIZE
Mixed, incl. Pepsin-like domain, plant, and Iron import into cell: EREB61, MYB127, A0A1D6E4E1, A0A1D6EXG0, A0A1D6F128, LOC100285817, AUX22, LOC100284370, A0A1D6H3S5, A0A1D6HET2, A0A1D6IDW5, A0A1D6IHX5, A0A1D6JBB9, A0A1D6KMS9, A0A1D6KQ78, LOC103629714, A0A1D6LWA0, A0A1D6LZ54, LOC103630336, LOC103649667, A0A1D6MRT0, LOC103650533, A0A1D6N496, LOC103651028, A0A1D6P2V8, LOC103638767, A0A1D6PBP0, LOC103639268, A0A1D6PKE2, A0A1D6PPY8, A0A1D6PY63, A0A1D6PZT5, A0A1D6Q0P1, LOC103653865, LOC103654247, B4FHG9_MAIZE, B4FKI7_MAIZE, B4FKV5_MAIZE, Pco081562, B4FPJ9_MAIZE, B4FQ14_MAIZE, B4FYY4_MAIZE, TIDP3736, B6U5G7_MAIZE, B6UEH6_MAIZE, MYB93, C0PGF2_MAIZE, C4IZQ9_MAIZE, C4J5D4_MAIZE, K7TYN2_MAIZE, K7U3U3_MAIZE, K7UPD5_MAIZE, K7V3W5_MAIZE, K7V5N4_MAIZE, K7VQU3_MAIZE, K7W500_MAIZE, aux2
Mixed, incl. Pepsin-like domain, plant, and Iron import into cell: EREB61, MYB127, A0A1D6E4E1, A0A1D6EXG0, A0A1D6F128, LOC100285817, LOC100284370, A0A1D6H3S5, A0A1D6HET2, A0A1D6IDW5, A0A1D6IHX5, A0A1D6JBB9, A0A1D6KMS9, LOC103629714, A0A1D6LWA0, A0A1D6LZ54, LOC103630336, LOC103649667, A0A1D6MRT0, LOC103650533, A0A1D6N496, LOC103651028, A0A1D6P2V8, LOC103638767, A0A1D6PBP0, LOC103639268, A0A1D6PPY8, A0A1D6PZT5, A0A1D6Q0P1, LOC103653865, LOC103654247, B4FKV5_MAIZE, Pco081562, B4FPJ9_MAIZE, B4FQ14_MAIZE, B4FYY4_MAIZE, TIDP3736, B6U5G7_MAIZE, B6UEH6_MAIZE, MYB93, C0PGF2_MAIZE, C4IZQ9_MAIZE, C4J5D4_MAIZE, K7TYN2_MAIZE, K7U3U3_MAIZE, K7UPD5_MAIZE, K7V3W5_MAIZE, K7V5N4_MAIZE, K7VQU3_MAIZE, K7W500_MAIZE
Mixed, incl. Pepsin-like domain, plant, and POT family: EREB61, MYB127, A0A1D6EXG0, A0A1D6F128, LOC100285817, A0A1D6IDW5, A0A1D6KMS9, A0A1D6LWA0, A0A1D6LZ54, LOC103630336, LOC103649667, A0A1D6MRT0, LOC103650533, A0A1D6N496, LOC103651028, A0A1D6P2V8, LOC103638767, A0A1D6PBP0, LOC103639268, A0A1D6PZT5, A0A1D6Q0P1, LOC103653865, LOC103654247, Pco081562, B4FPJ9_MAIZE, B4FQ14_MAIZE, B4FYY4_MAIZE, TIDP3736, B6U5G7_MAIZE, B6UEH6_MAIZE, MYB93, C0PGF2_MAIZE, C4IZQ9_MAIZE, C4J5D4_MAIZE, K7U3U3_MAIZE, K7V3W5_MAIZE, K7V5N4_MAIZE, K7VQU3_MAIZE, K7W500_MAIZE
Mixed, incl. Pepsin-like domain, plant, and POT family: EREB61, MYB127, A0A1D6F128, LOC100285817, A0A1D6LZ54, LOC103649667, LOC103650533, A0A1D6N496, A0A1D6P2V8, LOC103638767, A0A1D6PBP0, LOC103639268, A0A1D6PZT5, A0A1D6Q0P1, LOC103653865, LOC103654247, Pco081562, B4FPJ9_MAIZE, B4FQ14_MAIZE, B4FYY4_MAIZE, TIDP3736, B6UEH6_MAIZE, MYB93, C0PGF2_MAIZE, C4IZQ9_MAIZE, C4J5D4_MAIZE, K7U3U3_MAIZE, K7V3W5_MAIZE, K7V5N4_MAIZE, K7W500_MAIZE
Mixed, incl. Pepsin-like domain, plant, and POT family: MYB127, A0A1D6F128, LOC100285817, A0A1D6LZ54, LOC103649667, LOC103650533, A0A1D6N496, A0A1D6P2V8, A0A1D6PBP0, LOC103639268, A0A1D6PZT5, A0A1D6Q0P1, LOC103654247, Pco081562, B4FQ14_MAIZE, B4FYY4_MAIZE, TIDP3736, B6UEH6_MAIZE, MYB93, C0PGF2_MAIZE, C4J5D4_MAIZE, K7U3U3_MAIZE, K7V3W5_MAIZE, K7V5N4_MAIZE
Mixed, incl. Pepsin-like domain, plant, and NRT1/PTR family: MYB127, A0A1D6F128, A0A1D6LZ54, LOC103649667, LOC103650533, A0A1D6N496, A0A1D6P2V8, A0A1D6PBP0, A0A1D6PZT5, A0A1D6Q0P1, LOC103654247, Pco081562, B4FQ14_MAIZE, B4FYY4_MAIZE, TIDP3736, B6UEH6_MAIZE, MYB93, C4J5D4_MAIZE
Mixed, incl. NRT1/PTR family, and Pepsin-like domain, plant: A0A1D6F128, A0A1D6LZ54, LOC103649667, LOC103650533, A0A1D6N496, A0A1D6P2V8, A0A1D6PZT5, LOC103654247, Pco081562, TIDP3736, MYB93, C4J5D4_MAIZE
Mixed, incl. TPR repeat-containing thioredoxin TTL1-4, and Glycoside hydrolase, family 19: A0A1D6F128, A0A1D6LZ54, LOC103654247, Pco081562, TIDP3736
